Organism: Aquimarina spongiae. Proteins placed by automatic annotation (unreviewed entries).

Sub-pathway: L-histidine from 5-phospho-alpha-D-ribose 1-diphosphate
Step 1 of 9: ATP phosphoribosyltransferase (EC 2.4.2.17). Genes: hisG (SAMN04488508_101410, A0A1M6APQ5)
  1-(5-phospho-beta-D-ribosyl)-ATP + diphosphate = 5-phospho-alpha-D-ribose 1-diphosphate + ATP [RHEA:18473]
Step 3 of 9: phosphoribosyl-AMP cyclohydrolase (EC 3.5.4.19); phosphoribosyl-ATP diphosphatase (EC 3.6.1.31). Genes: hisI (SAMN04488508_101420, A0A1M6AQH2)
  1-(5-phospho-beta-D-ribosyl)-5'-AMP + H2O = 1-(5-phospho-beta-D-ribosyl)-5-[(5-phospho-beta-D-ribosylamino)methylideneamino]imidazole-4-carboxamide [RHEA:20049]
  1-(5-phospho-beta-D-ribosyl)-ATP + H2O = 1-(5-phospho-beta-D-ribosyl)-5'-AMP + diphosphate + H(+) [RHEA:22828]
Step 4 of 9: 1-(5-phosphoribosyl)-5-[(5-phosphoribosylamino)methylideneamino]imidazole-4-carboxamide isomerase (EC 5.3.1.16). Genes: hisA (SAMN04488508_101417, A0A1M6AQ50)
  1-(5-phospho-beta-D-ribosyl)-5-[(5-phospho-beta-D-ribosylamino)methylideneamino]imidazole-4-carboxamide = 5-[(5-phospho-1-deoxy-D-ribulos-1-ylimino)methylamino]-1-(5-phospho-beta-D-ribosyl)imidazole-4-carboxamide [RHEA:15469]
Step 5 of 9: imidazole glycerol-phosphate synthase (EC 4.3.2.10). Genes: hisF (SAMN04488508_101419, A0A1M6AQL8)
  5-[(5-phospho-1-deoxy-D-ribulos-1-ylimino)methylamino]-1-(5-phospho-beta-D-ribosyl)imidazole-4-carboxamide + L-glutamine = D-erythro-1-(imidazol-4-yl)glycerol 3-phosphate + 5-amino-1-(5-phospho-beta-D-ribosyl)imidazole-4-carboxamide + L-glutamate + H(+) [RHEA:24793]
Step 5 of 9: imidazole glycerol-phosphate synthase (EC 4.3.2.10); glutaminase (EC 3.5.1.2). Genes: hisH (SAMN04488508_101416, A0A1M6AQ63)
  5-[(5-phospho-1-deoxy-D-ribulos-1-ylimino)methylamino]-1-(5-phospho-beta-D-ribosyl)imidazole-4-carboxamide + L-glutamine = D-erythro-1-(imidazol-4-yl)glycerol 3-phosphate + 5-amino-1-(5-phospho-beta-D-ribosyl)imidazole-4-carboxamide + L-glutamate + H(+) [RHEA:24793]
  L-glutamine + H2O = L-glutamate + NH4(+) [RHEA:15889]
Step 6 of 9: imidazoleglycerol-phosphate dehydratase (EC 4.2.1.19); histidinol-phosphatase (EC 3.1.3.15). Genes: hisB (SAMN04488508_101415, A0A1M6AQK8)
  D-erythro-1-(imidazol-4-yl)glycerol 3-phosphate = 3-(imidazol-4-yl)-2-oxopropyl phosphate + H2O [RHEA:11040]
  L-histidinol phosphate + H2O = L-histidinol + phosphate [RHEA:14465]
Step 7 of 9: histidinol-phosphate transaminase (EC 2.6.1.9). Genes: hisC (SAMN04488508_101414, A0A1M6AQ47)
  L-histidinol phosphate + 2-oxoglutarate = 3-(imidazol-4-yl)-2-oxopropyl phosphate + L-glutamate [RHEA:23744]
Step 9 of 9: histidinol dehydrogenase (EC 1.1.1.23). Genes: hisD (SAMN04488508_101412, A0A1M6AQS2)
  L-histidinol + 2 NAD(+) + H2O = L-histidine + 2 NADH + 3 H(+) [RHEA:20641]

Pathway: L-histidine biosynthesis (amino-acid biosynthesis) in Aquimarina spongiae.
